Enzyme classification > EC_3 hydrolases > EC_3.4 hydrolase acting on peptide bond (peptidase)
Manihot esculenta, MapMan bin assignment (MapMan store resource 540)

Identifier: 50.3.4
Parent bin: Enzyme classification > EC_3 hydrolases

Genes assigned to this bin (36):
manes.s048700 LOC110614576 LOC110631358 LOC110629943 LOC110619154 manes.13g139400 LOC110612893 LOC110619153 LOC110630481 LOC110619152 LOC110600720 LOC110626007 manes.18g007900 LOC110604025 LOC110628056 LOC110624514 manes.12g004800 LOC110624149 LOC110611758 LOC110617044 manes.15g035400 LOC110614502 LOC110605994 LOC110624528 LOC110618548
LOC110628058 manes.14g155100 LOC110625980 manes.17g077400 LOC110600561 manes.06g148600 manes.12g016500 LOC110627510 LOC110628059 LOC110616566 LOC110607029
